Protein glycosylation in Crypturellus soui

Class: Protein modification. Proteins placed by automatic annotation (unreviewed entries).

Member: alpha-1,3-mannosyl-glycoprotein 2-beta-N-acetylglucosaminyltransferase (EC 2.4.1.101). Genes: Mgat1_0 (CRYSOU_R14939, A0A7K4KAB4), Mgat1_1 (CRYSOU_R14934, A0A7K4KZN4)
  N(4)-(alpha-D-Man-(1->3)-[alpha-D-Man-(1->3)-[alpha-D-Man-(1->6)]-alpha-D-Man-(1->6)]-beta-D-Man-(1->4)-beta-D-GlcNAc-(1->4)-beta-D-GlcNAc)-L-asparaginyl-[protein] (N-glucan mannose isomer 5A1,2) + UDP-N-acetyl-alpha-D-glucosamine = N(4)-{beta-D-GlcNAc-(1->2)-alpha-D-Man-(1->3)-[alpha-D-Man-(1->3)-[alpha-D-Man-(1->6)]-alpha-D-Man-(1->6)]-beta-D-Man-(1->4)-beta-D-GlcNAc-(1->4)-beta-D-GlcNAc}-L-asparaginyl-[protein] + UDP + H(+) [RHEA:11456]
Member: D-ribitol-5-phosphate cytidylyltransferase (EC 2.7.7.40). Genes: Ispd (CRYSOU_R14284, A0A7K4KIK5)
  D-ribitol 5-phosphate + CTP + H(+) = CDP-L-ribitol + diphosphate [RHEA:12456]
  D-ribose 5-phosphate + CTP + H(+) = CDP-D-ribose + diphosphate [RHEA:53872]
  D-ribulose 5-phosphate + CTP + H(+) = CDP-D-ribulose + diphosphate [RHEA:53612]
Member: alpha-1,6-mannosyl-glycoprotein 2-beta-N-acetylglucosaminyltransferase (EC 2.4.1.143). Genes: Mgat2 (CRYSOU_R14990, A0A7K4K7T2)
  an N(4)-{beta-D-GlcNAc-(1->2)-alpha-D-Man-(1->3)-[alpha-D-Man-(1->6)]-beta-D-Man-(1->4)-beta-D-GlcNAc-(1->4)-beta-D-GlcNAc}-L-asparaginyl-[protein] + UDP-N-acetyl-alpha-D-glucosamine = N(4)-{beta-D-GlcNAc-(1->2)-alpha-D-Man-(1->3)-[beta-D-GlcNAc-(1->2)-alpha-D-Man-(1->6)]-beta-D-Man-(1->4)-beta-D-GlcNAc-(1->4)-beta-D-GlcNAc}-L-asparaginyl-[protein] + UDP + H(+) [RHEA:12941]
Member: glycoprotein 6-alpha-L-fucosyltransferase (EC 2.4.1.68). Genes: Fut8 (CRYSOU_R12139, A0A7K4KGQ8)
  N(4)-{beta-D-GlcNAc-(1->2)-alpha-D-Man-(1->3)-[beta-D-GlcNAc-(1->2)-alpha-D-Man-(1->6)]-beta-D-Man-(1->4)-beta-D-GlcNAc-(1->4)-beta-D-GlcNAc}-L-asparaginyl-[protein] + GDP-beta-L-fucose = an N(4)-{beta-D-GlcNAc-(1->2)-alpha-D-Man-(1->3)-[beta-D-GlcNAc-(1->2)-alpha-D-Man-(1->6)]-beta-D-Man-(1->4)-beta-D-GlcNAc-(1->4)-[alpha-L-Fuc-(1->6)]-beta-D-GlcNAc}-L-asparaginyl-[protein] + GDP + H(+) [RHEA:12985]
Member: UDP-N-acetylglucosamine--dolichyl-phosphate N-acetylglucosaminephosphotransferase (EC 2.7.8.15). Genes: Dpagt1 (CRYSOU_R06382, A0A7K4K5K2)
  a di-trans,poly-cis-dolichyl phosphate + UDP-N-acetyl-alpha-D-glucosamine = an N-acetyl-alpha-D-glucosaminyl-diphospho-di-trans,poly-cis-dolichol + UMP [RHEA:13289]
Member: dolichyldiphosphatase (EC 3.6.1.43). Genes: Dolpp1 (CRYSOU_R09689, A0A7K4KL60)
  a di-trans,poly-cis-dolichyl diphosphate + H2O = a di-trans,poly-cis-dolichyl phosphate + phosphate + H(+) [RHEA:14385]
Member: xylosylprotein 4-beta-galactosyltransferase (EC 2.4.1.133). Genes: B4galt7 (CRYSOU_R13211, A0A7K4L114)
  3-O-(beta-D-xylosyl)-L-seryl-[protein] + UDP-alpha-D-galactose = 3-O-(beta-D-galactosyl-(1->4)-beta-D-xylosyl)-L-seryl-[protein] + UDP + H(+) [RHEA:15297]
Member: N-acetylgalactosaminide beta-1,3-galactosyltransferase (EC 2.4.1.122). Genes: C1galt1 (CRYSOU_R14236, A0A7K4KYA3)
  an N-acetyl-alpha-D-galactosaminyl derivative + UDP-alpha-D-galactose = a beta-D-galactosyl-(1->3)-N-acetyl-alpha-D-galactosaminyl derivative + UDP + H(+) [RHEA:15621]
Member: alpha-1,6-mannosyl-glycoprotein 6-beta-N-acetylglucosaminyltransferase (EC 2.4.1.155). Genes: Mgat5 (CRYSOU_R03323, A0A7K4K3C7), Mgat5b (CRYSOU_R03903, A0A7K4KPB2)
  N(4)-{beta-D-GlcNAc-(1->2)-[beta-D-GlcNAc-(1->4)]-alpha-D-Man-(1->3)-[beta-D-GlcNAc-(1->2)-alpha-D-Man-(1->6)]-beta-D-Man-(1->4)-beta-D-GlcNAc-(1->4)-beta-D-GlcNAc}-L-asparaginyl-[protein] + UDP-N-acetyl-alpha-D-glucosamine = N(4)-{beta-D-GlcNAc-(1->2)-[beta-D-GlcNAc-(1->4)]-alpha-D-Man-(1->3)-[beta-D-GlcNAc-(1->2)-[beta-D-GlcNAc-(1->6)]-alpha-D-Man-(1->6)]-beta-D-Man-(1->4)-beta-D-GlcNAc-(1->4)-beta-D-GlcNAc}-L-asparaginyl-[protein] + UDP + H(+) [RHEA:16921]
Member: N-acetyllactosamine synthase (EC 2.4.1.90). Genes: B4galt1 (CRYSOU_R06690, A0A7K4JVS5), B4galt2 (CRYSOU_R11741, A0A7K4JZK8), B4galt4 (CRYSOU_R12769, A0A7K4KFX8)
  N-acetyl-D-glucosamine + UDP-alpha-D-galactose = beta-D-galactosyl-(1->4)-N-acetyl-D-glucosamine + UDP + H(+) [RHEA:17745]
Member: dolichyl-phosphate beta-D-mannosyltransferase (EC 2.4.1.83). Genes: Dpm1 (CRYSOU_R06438, A0A7K4KPK8)
  a di-trans,poly-cis-dolichyl phosphate + GDP-alpha-D-mannose = a di-trans,poly-cis-dolichyl beta-D-mannosyl phosphate + GDP [RHEA:21184]
Member: dolichyl-diphosphooligosaccharide--protein glycotransferase (EC 2.4.99.18). Genes: Stt3a (CRYSOU_R02505, A0A7K4KGZ3), Stt3b (CRYSOU_R06852, A0A7K4KX71)
  a di-trans,poly-cis-dolichyl diphosphooligosaccharide + L-asparaginyl-[protein] = N(4)-(oligosaccharide-(1->4)-N-acetyl-beta-D-glucosaminyl-(1->4)-N-acetyl-beta-D-glucosaminyl)-L-asparaginyl-[protein] + a di-trans,poly-cis-dolichyl diphosphate + H(+) [RHEA:22980]
Member: galactosylgalactosylxylosylprotein 3-beta-glucuronosyltransferase (EC 2.4.1.135). Genes: B3gat1_0 (CRYSOU_R05146, A0A7K4KFC9), B3gat1_1 (CRYSOU_R12281, A0A7K4KL07), B3gat2 (CRYSOU_R01850, A0A7K4KNH4)
  3-O-(beta-D-galactosyl-(1->3)-beta-D-galactosyl-(1->4)-beta-D-xylosyl)-L-seryl-[protein] + UDP-alpha-D-glucuronate = 3-O-(beta-D-GlcA-(1->3)-beta-D-Gal-(1->3)-beta-D-Gal-(1->4)-beta-D-Xyl)-L-seryl-[protein] + UDP + H(+) [RHEA:24168]
Member: GDP-Man:Man2GlcNAc2-PP-dolichol alpha-1,6-mannosyltransferase (EC 2.4.1.257); GDP-Man:Man1GlcNAc2-PP-dolichol alpha-1,3-mannosyltransferase (EC 2.4.1.132). Genes: Alg2 (CRYSOU_R05436, A0A7K4KH91)
  an alpha-D-Man-(1->3)-beta-D-Man-(1->4)-beta-D-GlcNAc-(1->4)-alpha-D-GlcNAc-diphospho-di-trans,poly-cis-dolichol + GDP-alpha-D-mannose = an alpha-D-Man-(1->3)-[alpha-D-Man-(1->6)]-beta-D-Man-(1->4)-beta-D-GlcNAc-(1->4)-alpha-D-GlcNAc-diphospho-di-trans,poly-cis-dolichol + GDP + H(+) [RHEA:29519]
  a beta-D-Man-(1->4)-beta-D-GlcNAc-(1->4)-alpha-D-GlcNAc-diphospho-di-trans,poly-cis-dolichol + GDP-alpha-D-mannose = an alpha-D-Man-(1->3)-beta-D-Man-(1->4)-beta-D-GlcNAc-(1->4)-alpha-D-GlcNAc-diphospho-di-trans,poly-cis-dolichol + GDP + H(+) [RHEA:29515]
Member: GDP-Man:Man3GlcNAc2-PP-dolichol alpha-1,2-mannosyltransferase (EC 2.4.1.131). Genes: Alg11 (CRYSOU_R01181, A0A7K4K308)
  an alpha-D-Man-(1->3)-[alpha-D-Man-(1->6)]-beta-D-Man-(1->4)-beta-D-GlcNAc-(1->4)-alpha-D-GlcNAc-diphospho-di-trans,poly-cis-dolichol + 2 GDP-alpha-D-mannose = an alpha-D-Man-(1->2)-alpha-D-Man-(1->2)-alpha-D-Man-(1->3)-[alpha-D-Man-(1->6)]-beta-D-Man-(1->4)-beta-D-GlcNAc-(1->4)-alpha-D-GlcNAc-diphospho-di-trans,poly-cis-dolichol + 2 GDP + 2 H(+) [RHEA:29523]
Member: dolichyl-P-Man:Man5GlcNAc2-PP-dolichol alpha-1,3-mannosyltransferase (EC 2.4.1.258). Genes: Alg3 (CRYSOU_R01364, A0A7K4L072)
  an alpha-D-Man-(1->2)-alpha-D-Man-(1->2)-alpha-D-Man-(1->3)-[alpha-D-Man-(1->6)]-beta-D-Man-(1->4)-beta-D-GlcNAc-(1->4)-alpha-D-GlcNAc-diphospho-di-trans,poly-cis-dolichol + a di-trans,poly-cis-dolichyl beta-D-mannosyl phosphate = an alpha-D-Man-(1->2)-alpha-D-Man-(1->2)-alpha-D-Man-(1->3)-[alpha-D-Man-(1->3)-alpha-D-Man-(1->6)]-beta-D-Man-(1->4)-beta-D-GlcNAc-(1->4)-alpha-D-GlcNAc-diphospho-di-trans,poly-cis-dolichol + a di-trans,poly-cis-dolichyl phosphate + H(+) [RHEA:29527]
Member: dolichyl-P-Man:Man7GlcNAc2-PP-dolichol alpha-1,6-mannosyltransferase (EC 2.4.1.260). Genes: Alg12 (CRYSOU_R07075, A0A7K4K1D5)
  an alpha-D-Man-(1->2)-alpha-D-Man-(1->2)-alpha-D-Man-(1->3)-[alpha-D-Man-(1->2)-alpha-D-Man-(1->3)-alpha-D-Man-(1->6)]-beta-D-Man-(1->4)-beta-D-GlcNAc-(1->4)-alpha-D-GlcNAc-diphospho-di-trans,poly-cis-dolichol + a di-trans,poly-cis-dolichyl beta-D-mannosyl phosphate = an alpha-D-Man-(1->2)-alpha-D-Man-(1->2)-alpha-D-Man-(1->3)-[alpha-D-Man-(1->2)-alpha-D-Man-(1->3)-[alpha-D-Man-(1->6)]-alpha-D-Man-(1->6)]-beta-D-Man-(1->4)-beta-D-GlcNAc-(1->4)-alpha-D-GlcNAc-diphospho-di-trans,poly-cis-dolichol + a di-trans,poly-cis-dolichyl phosphate + H(+) [RHEA:29535]
Member: glucosylceramide beta-1,4-galactosyltransferase (EC 2.4.1.274). Genes: B4galt5 (CRYSOU_R06437, A0A7K4KMW2), B4galt6 (CRYSOU_R00069, A0A7K4L0F4)
  a beta-D-glucosyl-(1<->1')-N-acylsphing-4-enine + UDP-alpha-D-galactose = a beta-D-Gal-(1->4)-beta-D-Glc-(1<->1)-Cer(d18:1(4E)) + UDP + H(+) [RHEA:31495]
Member: protein O-mannose beta-1,4-N-acetylglucosaminyltransferase (EC 2.4.1.312). Genes: Pomgnt2 (CRYSOU_R03966, A0A7K4KP76)
  3-O-(alpha-D-mannosyl)-L-threonyl-[protein] + UDP-N-acetyl-alpha-D-glucosamine = 3-O-(N-acetyl-beta-D-glucosaminyl-(1->4)-alpha-D-mannosyl)-L-threonyl-[protein] + UDP + H(+) [RHEA:37663]
Member: polypeptide N-acetylgalactosaminyltransferase (EC 2.4.1.41). Genes: Galnt10 (CRYSOU_R05494, A0A7K4JYY3), Galnt6 (CRYSOU_R12947, A0A7K4K810), Galnt14 (CRYSOU_R08534, A0A7K4K839), Galnt2 (CRYSOU_R06296, A0A7K4KAN1), Galnt16 (CRYSOU_R00368, A0A7K4KJ24), Galnt3 (CRYSOU_R04421, A0A7K4KYI5), Galnt7 (CRYSOU_R07108, A0A7K4KZ56), Galntl6 (CRYSOU_R07107, A0A7K4L0F6)
  L-threonyl-[protein] + UDP-N-acetyl-alpha-D-galactosamine = a 3-O-[N-acetyl-alpha-D-galactosaminyl]-L-threonyl-[protein] + UDP + H(+) [RHEA:52424]
  L-seryl-[protein] + UDP-N-acetyl-alpha-D-galactosamine = a 3-O-[N-acetyl-alpha-D-galactosaminyl]-L-seryl-[protein] + UDP + H(+) [RHEA:23956]
Member: ditrans,polycis-polyprenyl diphosphate synthase [(2E,6E)-farnesyl diphosphate specific] (EC 2.5.1.87). Genes: Nus1 (CRYSOU_R09559, A0A7K4JVN5)
  n isopentenyl diphosphate + (2E,6E)-farnesyl diphosphate = a di-trans,poly-cis-polyprenyl diphosphate + n diphosphate [RHEA:53008]
Member: dolichyl-phosphate-mannose--protein mannosyltransferase (EC 2.4.1.109). Genes: Pomt1 (CRYSOU_R08826, A0A7K4JX25)
  a di-trans,poly-cis-dolichyl beta-D-mannosyl phosphate + L-threonyl-[protein] = 3-O-(alpha-D-mannosyl)-L-threonyl-[protein] + a di-trans,poly-cis-dolichyl phosphate + H(+) [RHEA:53396]
  a di-trans,poly-cis-dolichyl beta-D-mannosyl phosphate + L-seryl-[protein] = 3-O-(alpha-D-mannosyl)-L-seryl-[protein] + a di-trans,poly-cis-dolichyl phosphate + H(+) [RHEA:17377]
Member. Genes: Pomgnt1 (CRYSOU_R08790, A0A7K4KGL4)
  3-O-(alpha-D-mannosyl)-L-threonyl-[protein] + UDP-N-acetyl-alpha-D-glucosamine = 3-O-(N-acetyl-beta-D-glucosaminyl-(1->2)-alpha-D-mannosyl)-L-threonyl-[protein] + UDP + H(+) [RHEA:54128]
Member. Genes: Fut7 (CRYSOU_R02881, A0A7K4L0M6)
  an N-acetyl-alpha-neuraminyl-(2->3)-beta-D-galactosyl-(1->4)-N-acetyl-beta-D-glucosaminyl derivative + GDP-beta-L-fucose = an alpha-Neu5Ac-(2->3)-beta-D-Gal-(1->4)-[alpha-L-Fuc-(1->3)]-beta-D-GlcNAc derivative + GDP + H(+) [RHEA:56076]
Member: 4-galactosyl-N-acetylglucosaminide 3-alpha-L-fucosyltransferase (EC 2.4.1.152). Genes: Fut9 (CRYSOU_R14961, A0A7K4K9K6)
  an N-acetyl-alpha-neuraminyl-(2->3)-beta-D-galactosyl-(1->4)-N-acetyl-beta-D-glucosaminyl derivative + GDP-beta-L-fucose = an alpha-Neu5Ac-(2->3)-beta-D-Gal-(1->4)-[alpha-L-Fuc-(1->3)]-beta-D-GlcNAc derivative + GDP + H(+) [RHEA:56076]
  a beta-D-galactosyl-(1->4)-N-acetyl-beta-D-glucosaminyl derivative + GDP-beta-L-fucose = a beta-D-galactosyl-(1->4)-[alpha-L-fucosyl-(1->3)]-N-acetyl-beta-D-glucosaminyl derivative + GDP + H(+) [RHEA:14257]
  a neolactoside nLc4Cer + GDP-beta-L-fucose = a neolactoside III(3)-alpha-Fuc-nLc4Cer + GDP + H(+) [RHEA:48376]
  an alpha-Neu5Ac-(2->3)-beta-D-Gal-(1->4)-beta-D-GlcNAc-(1->3)-beta-D-Gal-(1->4)-beta-D-GlcNAc derivative + GDP-beta-L-fucose = an alpha-Neu5Ac-(2->3)-beta-D-Gal-(1->4)-beta-D-GlcNAc-(1->3)-beta-D-Gal-(1->4)-[alpha-L-Fuc-(1->3)]-beta-D-GlcNAc derivative + GDP + H(+) [RHEA:68044]
  alpha-N-glycoloylneuraminosyl-(2->3)-beta-D-galactosyl-(1->4)-N-acetyl-beta-D-glucosaminyl-(1->3)-beta-D-galactosyl-(1->4)-N-acetyl-beta-D-glucosaminyl-(1->3)-beta-D-galactosyl-(1->4)-beta-D-glucosyl-(1<->1')-ceramide + GDP-beta-L-fucose = alpha-N-glycoloylneuraminosyl-(2->3)-beta-D-galactosyl-(1->4)-N-acetyl-beta-D-glucosaminyl-(1->3)-beta-D-galactosyl-(1->4)-[alpha-L-fucosyl-(1->3)]-N-acetyl-beta-D-glucosaminyl-(1->3)-beta-D-galactosyl-(1->4)-beta-D-glucosyl-(1<->1')-ceramide + GDP + H(+) [RHEA:48388]
  an alpha-L-Fuc-(1->2)-beta-D-Gal-(1->4)-beta-D-GlcNAc derivative + GDP-beta-L-fucose = an alpha-L-Fuc-(1->2)-beta-D-Gal-(1->4)-[alpha-L-Fuc-(1->3)]-beta-D-GlcNAc derivative + GDP + H(+) [RHEA:77191]
  alpha-D-galactosyl-(1->3)-beta-D-galactosyl-(1->4)-N-acetyl-beta-D-glucosaminyl-(1->3)-beta-D-galactosyl-(1->4)-beta-D-glucosyl-(1<->1')-ceramide + GDP-beta-L-fucose = a neolactoside IV(3)-alpha-Gal,III(3)-alpha-Fuc-nLc4Cer + GDP + H(+) [RHEA:48380]
  beta-D-Gal-(1->4)-beta-D-GlcNAc-(1->3)-beta-D-Gal-(1->4)-D-Glc + GDP-beta-L-fucose = beta-D-Gal-(1->4)-[alpha-L-Fuc-(1->3)]-beta-D-GlcNAc-(1->3)-beta-D-Gal-(1->4)-D-Glc + GDP + H(+) [RHEA:77187]
Member: 4-galactosyl-N-acetylglucosaminide 3-alpha-L-fucosyltransferase (EC 2.4.1.152); 3-galactosyl-N-acetylglucosaminide 4-alpha-L-fucosyltransferase (EC 2.4.1.65). Genes: Fut5 (CRYSOU_R11596, A0A7K4KPI2)
  an N-acetyl-alpha-neuraminyl-(2->3)-beta-D-galactosyl-(1->4)-N-acetyl-beta-D-glucosaminyl derivative + GDP-beta-L-fucose = an alpha-Neu5Ac-(2->3)-beta-D-Gal-(1->4)-[alpha-L-Fuc-(1->3)]-beta-D-GlcNAc derivative + GDP + H(+) [RHEA:56076]
  a beta-D-galactosyl-(1->4)-N-acetyl-beta-D-glucosaminyl derivative + GDP-beta-L-fucose = a beta-D-galactosyl-(1->4)-[alpha-L-fucosyl-(1->3)]-N-acetyl-beta-D-glucosaminyl derivative + GDP + H(+) [RHEA:14257]
  an alpha-Neu5Ac-(2->3)-beta-D-Gal-(1->4)-beta-D-GlcNAc-(1->3)-beta-D-Gal-(1->4)-[alpha-L-Fuc-(1->3)]-beta-D-GlcNAc derivative + GDP-beta-L-fucose = an alpha-Neu5Ac-(2->3)-beta-D-Gal-(1->4)-[alpha-L-Fuc-(1->3)]-beta-D-GlcNAc-(1->3)-beta-D-Gal-(1->4)-[alpha-L-Fuc-(1->3)]-beta-D-GlcNAc derivative + GDP + H(+) [RHEA:52864]
  beta-D-galactosyl-(1->4)-N-acetyl-D-glucosamine + GDP-beta-L-fucose = beta-D-galactosyl-(1->4)-[alpha-L-fucosyl-(1->3)]-N-acetyl-D-glucosamine + GDP + H(+) [RHEA:62824]
  a beta-D-galactosyl-(1->3)-N-acetyl-beta-D-glucosaminyl derivative + GDP-beta-L-fucose = a beta-D-galactosyl-(1->3)-[alpha-L-fucosyl-(1->4)]-N-acetyl-beta-D-glucosaminyl derivative + GDP + H(+) [RHEA:23628]
  an alpha-Neu5Ac-(2->3)-beta-D-Gal-(1->3)-D-GlcNAc derivative + GDP-beta-L-fucose = an alpha-Neu5Ac-(2->3)-beta-D-Gal-(1->3)-[alpha-L-Fuc-(1->4)]-beta-D-GlcNAc derivative + GDP + H(+) [RHEA:62904]
Member. Genes: Uggt1 (CRYSOU_R06357, A0A7K4KI66)
  N(4)-(alpha-D-Man-(1->2)-alpha-D-Man-(1->2)-alpha-D-Man-(1->3)-[alpha-D-Man-(1->2)-alpha-D-Man-(1->3)-[alpha-D-Man-(1->2)-alpha-D-Man-(1->6)]-alpha-D-Man-(1->6)]-beta-D-Man-(1->4)-beta-D-GlcNAc-(1->4)-beta-D-GlcNAc)-L-asparaginyl-[protein] (N-glucan mannose isomer 9A1,2,3B1,2,3) + UDP-alpha-D-glucose = N(4)-(alpha-D-Glc-(1->3)-alpha-D-Man-(1->2)-alpha-D-Man-(1->2)-alpha-D-Man-(1->3)-[alpha-D-Man-(1->2)-alpha-D-Man-(1->3)-[alpha-D-Man-(1->2)-alpha-D-Man-(1->6)]-alpha-D-Man-(1->6)]-beta-D-Man-(1->4)-beta-D-GlcNAc-(1->4)-beta-D-GlcNAc)-L-asparaginyl-[protein] + UDP + H(+) [RHEA:61304]
Member: peptide-O-fucosyltransferase (EC 2.4.1.221). Genes: Fut10 (CRYSOU_R06149, A0A7K4KTN4), Pofut1 (CRYSOU_R02463, A0A7K4KYG4)
  L-seryl-[protein] + GDP-beta-L-fucose = 3-O-(alpha-L-fucosyl)-L-seryl-[protein] + GDP + H(+) [RHEA:63644]
  L-threonyl-[protein] + GDP-beta-L-fucose = 3-O-(alpha-L-fucosyl)-L-threonyl-[protein] + GDP + H(+) [RHEA:70491]
Member: peptide-O-fucosyltransferase (EC 2.4.1.221). Genes: Fut11 (CRYSOU_R12121, A0A7K4KKU6)
  L-threonyl-[protein] + GDP-beta-L-fucose = 3-O-(alpha-L-fucosyl)-L-threonyl-[protein] + GDP + H(+) [RHEA:70491]
  L-seryl-[protein] + GDP-beta-L-fucose = 3-O-(alpha-L-fucosyl)-L-seryl-[protein] + GDP + H(+) [RHEA:63644]
Member: polyprenal reductase (EC 1.3.1.94); 3-oxo-5alpha-steroid 4-dehydrogenase (NADP(+)) (EC 1.3.1.22). Genes: Srd5a3 (CRYSOU_R00283, A0A7K4K096)
  a di-trans,poly-cis-dolichal + NADP(+) = a di-trans,poly-cis-polyprenal + NADPH + H(+) [RHEA:80727]
  androst-4-ene-3,17-dione + NADPH + H(+) = 5alpha-androstan-3,17-dione + NADP(+) [RHEA:50816]
  a 3-oxo-5alpha-steroid + NADP(+) = a 3-oxo-Delta(4)-steroid + NADPH + H(+) [RHEA:54384]
  17beta-hydroxy-5alpha-androstan-3-one + NADP(+) = testosterone + NADPH + H(+) [RHEA:50820]
Other members. Genes: Alg9 (CRYSOU_R13657, A0A7K4JVX4), Dad1 (CRYSOU_R07432, A0A7K4JYC4), Magt1 (CRYSOU_R08153, A0A7K4K0M9), Galnt18 (CRYSOU_R04653, A0A7K4K1D7), Rpn2 (CRYSOU_R05081, A0A7K4K232), Tusc3 (CRYSOU_R12755, A0A7K4K4B8), Dpm2_0 (CRYSOU_R02010, A0A7K4K4Y1), Alg8 (CRYSOU_R04072, A0A7K4K671), Ext1 (CRYSOU_R07696, A0A7K4K6P8), Tmtc1 (CRYSOU_R02915, A0A7K4K7Y1), Tmtc3 (CRYSOU_R01231, A0A7K4K8K5), Galnt4 (CRYSOU_R14840, A0A7K4K8K9), Ostc (CRYSOU_R03487, A0A7K4K9I3), Galnt13 (CRYSOU_R00423, A0A7K4K9P1), Rpn1 (CRYSOU_R05879, A0A7K4KC46), B4galt3 (CRYSOU_R05145, A0A7K4KFC8), Galnt8 (CRYSOU_R14806, A0A7K4KHN6), Ogt (CRYSOU_R08124, A0A7K4KJV9), Pomt2 (CRYSOU_R07882, A0A7K4KL37), Galnt1 (CRYSOU_R08479, A0A7K4KNE4), Ddost (CRYSOU_R01041, A0A7K4KS89), Tmtc2 (CRYSOU_R05787, A0A7K4KSK3), Galnt9 (CRYSOU_R10225, A0A7K4KTS7), Galnt17 (CRYSOU_R04011, A0A7K4KUE9)
